Pathway: Glutathione metabolism - Rhodopseudomonas boonkerdii
KEGG pathway rbk00480
Organism: Rhodopseudomonas boonkerdii (Prokaryotes > Bacteria > Alphaproteobacteria > Rhodopseudomonas)
Derived from the reference map by orthology, which does not show that the pathway is active here.
Class: Metabolism > Metabolism of other amino acids

Glutathione biosynthesis, glutamate => glutathione (module M00118, complete in this genome)
1) L-Glutamate => gamma-L-Glutamyl-L-cysteine. ATP + L-Glutamate + L-Cysteine <=> ADP + Orthophosphate + gamma-L-Glutamyl-L-cysteine (R00894, EC 6.3.2.2). Catalysed by glutamate---cysteine ligase: E0H22_03330.
2) gamma-L-Glutamyl-L-cysteine => Glutathione. ATP + gamma-L-Glutamyl-L-cysteine + Glycine <=> ADP + Orthophosphate + Glutathione (R00497, EC 6.3.2.3). Catalysed by glutathione synthase: E0H22_01440.

Further reactions
* 5-Oxoproline => L-Glutamate. ATP + 5-Oxoproline + 2 H2O <=> ADP + Orthophosphate + L-Glutamate (R00251, EC 3.5.2.9). Catalysed by 5-oxoprolinase (ATP-hydrolysing) subunit A: E0H22_14145.
* NADPH + Glutathione disulfide => NADP+ + Glutathione. 2 Glutathione + NADP+ <=> Glutathione disulfide + NADPH + H+ (R00115, EC 1.8.1.7). Catalysed by glutathione reductase (NADPH): gor (E0H22_11090).
* Glutathione => Glutathione disulfide. Hydrogen peroxide + 2 Glutathione <=> Glutathione disulfide + 2 H2O (R00274, EC 1.11.1.9). Catalysed by glutathione peroxidase: E0H22_08195, E0H22_15935.
* Glutathione => Cys-Gly + L-Glutamate. Glutathione + H2O <=> Cys-Gly + L-Glutamate (R00494, EC 3.4.19.13). Catalysed by gamma-glutamyltranspeptidase / glutathione hydrolase: E0H22_23770, ggt (E0H22_01125), ggt (E0H22_07635).
* Cys-Gly => Glycine + L-Cysteine. Cys-Gly + H2O <=> L-Cysteine + Glycine (R00899, EC 3.4.11.1). Catalysed by leucyl aminopeptidase: E0H22_12245, E0H22_21410.
* Glutathione + L-Amino acid => (5-L-Glutamyl)-L-amino acid + Cys-Gly. Glutathione + L-Amino acid <=> Cys-Gly + (5-L-Glutamyl)-L-amino acid (R01262, EC 2.3.2.2). Catalysed by gamma-glutamyltranspeptidase / glutathione hydrolase: E0H22_23770, ggt.
* RX + Glutathione => R-S-Glutathione. RX + Glutathione <=> Halide + R-S-Glutathione (R03522, EC 2.5.1.18). Catalysed by glutathione S-transferase: E0H22_00760, E0H22_01135, E0H22_01570, gstA (E0H22_03320), E0H22_07000, E0H22_07210, E0H22_07215, E0H22_07260, E0H22_11540, E0H22_13375, E0H22_18315, E0H22_21800.
* R-S-Glutathione => R-S-Cysteinylglycine + L-Glutamate. R-S-Glutathione + H2O <=> R-S-Cysteinylglycine + L-Glutamate (R03916, EC 2.3.2.2). Catalysed by gamma-glutamyltranspeptidase / glutathione hydrolase: E0H22_23770, ggt.
* R-S-Cysteinylglycine => S-Substituted L-cysteine + Glycine. R-S-Cysteinylglycine + H2O <=> S-Substituted L-cysteine + Glycine (R04951, EC 3.4.11.1). Catalysed by leucyl aminopeptidase: E0H22_12245, E0H22_21410.
* Glutathione <=> Cys-Gly + 5-Oxoproline (R11861, EC 4.3.2.7). Catalysed by glutathione-specific gamma-glutamylcyclotransferase: E0H22_23670.
* Glutathione => Glutathione disulfide. 2 Glutathione + ROOH <=> Glutathione disulfide + H2O + ROH (R12578, EC 1.11.1.27). Catalysed by glutaredoxin/glutathione-dependent peroxiredoxin: E0H22_05210.
* NADP+ => NADPH. Isocitrate + NADP+ <=> 2-Oxoglutarate + CO2 + NADPH + H+ (R00267, EC 1.1.1.42). Catalysed by isocitrate dehydrogenase: E0H22_09940.
* NADP+ => NADPH. 6-Phospho-D-gluconate + NADP+ <=> D-Ribulose 5-phosphate + CO2 + NADPH + H+ (R01528, EC 1.1.1.44). Catalysed by 6-phosphogluconate dehydrogenase: gnd (E0H22_08130).
* NADP+ => NADPH. beta-D-Glucose 6-phosphate + NADP+ <=> D-Glucono-1,5-lactone 6-phosphate + NADPH + H+ (R02736, EC 1.1.1.363, 1.1.1.49). Catalysed by glucose-6-phosphate 1-dehydrogenase: E0H22_08125.
* L-Ornithine => Putrescine. L-Ornithine <=> Putrescine + CO2 (R00670, EC 4.1.1.17). Catalysed by ornithine decarboxylase: E0H22_05600, E0H22_12935.

Modules complete in this genome
* Glutathione biosynthesis, glutamate => glutathione (M00118)
